Organism: Longilinea arvoryzae. Proteins placed by automatic annotation (unreviewed entries).

Sub-pathway: (S)-dihydroorotate from bicarbonate
Step 1 of 3: carbamoyl-phosphate synthase (glutamine-hydrolyzing) (EC 6.3.5.5); glutaminase (EC 3.5.1.2). Genes: carA (LARV_03546, A0A0S7BPJ9)
  hydrogencarbonate + L-glutamine + 2 ATP + H2O = carbamoyl phosphate + L-glutamate + 2 ADP + phosphate + 2 H(+) [RHEA:18633]
  L-glutamine + H2O = L-glutamate + NH4(+) [RHEA:15889]
Step 1 of 3: carbamoyl-phosphate synthase (glutamine-hydrolyzing) (EC 6.3.5.5); carbamoyl-phosphate synthase (ammonia) (EC 6.3.4.16). Genes: carB (LARV_03547, A0A0S7BNU8)
  hydrogencarbonate + L-glutamine + 2 ATP + H2O = carbamoyl phosphate + L-glutamate + 2 ADP + phosphate + 2 H(+) [RHEA:18633]
  hydrogencarbonate + NH4(+) + 2 ATP = carbamoyl phosphate + 2 ADP + phosphate + 2 H(+) [RHEA:18029]
Step 2 of 3: aspartate carbamoyltransferase (EC 2.1.3.2). Genes: pyrB (LARV_00580, A0A0S7BFJ2), LARV_01948 (A0A0S7BI65)
  carbamoyl phosphate + L-aspartate = N-carbamoyl-L-aspartate + phosphate + H(+) [RHEA:20013]

Sub-pathway: orotate from (S)-dihydroorotate (quinone route)
Step 1 of 1: dihydroorotate dehydrogenase (quinone) (EC 1.3.5.2). Genes: pyrD (LARV_00582, A0A0S7BHA2)
  (S)-dihydroorotate + a quinone = orotate + a quinol [RHEA:30187]

Sub-pathway: UMP from orotate
Step 2 of 2: orotidine-5'-phosphate decarboxylase (EC 4.1.1.23); orotate phosphoribosyltransferase (EC 2.4.2.10). Genes: pyrF (LARV_00581, A0A0S7BCC2)
  orotidine 5'-phosphate + H(+) = UMP + CO2 [RHEA:11596]
  orotidine 5'-phosphate + diphosphate = orotate + 5-phospho-alpha-D-ribose 1-diphosphate [RHEA:10380]

Not placed at a step:
Other members. Genes: LARV_00797 (A0A0S7B714), LARV_00556 (A0A0S7BDK0)

Pathway: UMP biosynthesis via de novo pathway (pyrimidine metabolism) in Longilinea arvoryzae.
